Organism: Panicum miliaceum. Proteins placed by automatic annotation (unreviewed entries).

Sub-pathway: UMP from uridine
Step 1 of 1: uridine/cytidine kinase (EC 2.7.1.48). Genes: C2845_PM04G20630 (A0A3L6QM02), C2845_PM05G00220 (A0A3L6T3D1)
  uridine + ATP = UMP + ADP + H(+) [RHEA:16825]
  cytidine + ATP = CMP + ADP + H(+) [RHEA:24674]
Step 1 of 1: uridine/cytidine kinase (EC 2.7.1.48). Genes: C2845_PM14G18970 (A0A3L6PTZ1), C2845_PM06G35350 (A0A3L6R9X0), C2845_PM13G23490 (A0A3L6RIA8), C2845_PM03G02450 (A0A3L6TB17)
  cytidine + ATP = CMP + ADP + H(+) [RHEA:24674]
  uridine + ATP = UMP + ADP + H(+) [RHEA:16825]

Not placed at a step:
Other members. Genes: C2845_PM05G36000 (A0A3L6T0R1)

Pathway: UMP biosynthesis via salvage pathway (pyrimidine metabolism) in Panicum miliaceum.
